1-deoxy-D-xylulose 5-phosphate biosynthesis in Caballeronia humi

Class: Metabolic intermediate biosynthesis. Proteins placed by automatic annotation (unreviewed entries).

Sub-pathway: 1-deoxy-D-xylulose 5-phosphate from D-glyceraldehyde 3-phosphate and pyruvate
Step 1 of 1: 1-deoxy-D-xylulose-5-phosphate synthase (EC 2.2.1.7). Genes: dxs (AWB65_02939, A0A158H510)
  D-glyceraldehyde 3-phosphate + pyruvate + H(+) = 1-deoxy-D-xylulose 5-phosphate + CO2 [RHEA:12605]
